# Cell cycle organisation > mitosis and meiosis > meiotic recombination > meiotic crossover > class I interference-sensitive crossover pathway > DNA helicase (RCK/MER3)

Organism: Oropetium thomaeum
Source: MapMan bin assignment (PLAZA 5.0)

Genes assigned to this bin (1):
- Ot_Chr1_g02769

Identifier: 13.3.5.5.1.1
Parent bin: Cell cycle organisation > mitosis and meiosis > meiotic recombination > meiotic crossover > class I interference-sensitive crossover pathway
